Folate biosynthesis in Leminorella richardii NCTC12151

Genome GCF_900478135.1 (Gammaproteobacteria); 8 of 9 orthologous groups present.

- FolE, GTP cyclohydrolase I (COG0302; EC 3.5.4.16): DQM29_RS10220 (WP_111740599.1, 223 aa)
  GTP + H2O = 7,8-dihydroneopterin 3'-triphosphate + formate + H(+)
- NIF3, GTP cyclohydrolase II (COG0327; EC 3.5.4.16): DQM29_RS10695 (WP_111740686.1, 252 aa)
  GTP + H2O = 7,8-dihydroneopterin 3'-triphosphate + formate + H(+)
- PhoA, Alkaline phosphatase (COG1785; EC 3.1.3.1): DQM29_RS06005 (WP_111739812.1, 586 aa)
  a phosphate monoester + H2O = an alcohol + phosphate
- FolB, Dihydroneopterin aldolase (COG1539; EC 4.1.2.25): DQM29_RS13545 (WP_111741181.1, 119 aa)
  7,8-dihydroneopterin = 6-hydroxymethyl-7,8-dihydropterin + glycolaldehyde
- FolK, 7,8-dihydro-6-hydroxymethylpterin-pyrophosphokinase (COG0801; EC 2.7.6.3): DQM29_RS04560 (WP_111739516.1, 161 aa)
  6-hydroxymethyl-7,8-dihydropterin + ATP = (7,8-dihydropterin-6-yl)methyl diphosphate + AMP + H(+)
- FolP, Dihydropteroate synthase (COG0294; EC 2.5.1.15): DQM29_RS14805 (WP_111741403.1, 277 aa)
  (7,8-dihydropterin-6-yl)methyl diphosphate + 4-aminobenzoate = 7,8-dihydropteroate + diphosphate
- FolC, Folylpolyglutamate synthase/Dihydrofolate synthase (COG0285; EC 6.3.2.12;EC 6.3.2.17): DQM29_RS11290 (WP_111740783.1, 423 aa)
  7,8-dihydropteroate + L-glutamate + ATP = 7,8-dihydrofolate + ADP + phosphate + H(+); (6S)-5,6,7,8-tetrahydrofolyl-(gamma-L-Glu)(n) + L-glutamate + ATP = (6S)-5,6,7,8-tetrahydrofolyl-(gamma-L-Glu)(n+1) + ADP + phosphate + H(+)
- FolA, Dihydrofolate reductase (COG0262; EC 1.5.1.3): DQM29_RS12880 (WP_111741064.1, 161 aa)
  (6S)-5,6,7,8-tetrahydrofolate + NADP(+) = 7,8-dihydrofolate + NADPH + H(+)
Not found in this genome: FolE2 (COG1469)
